S-adenosyl-L-methionine biosynthesis in Acidocella aminolytica 101 = DSM 11237

Class: Amino-acid biosynthesis. Proteins placed by automatic annotation (unreviewed entries).

Other members. Genes: Aam_055_073 (A0A0D6PHL4)
